One subsystem of EMBL GEMs Paracoccus solventivorans DSM 6637, a genome-scale metabolic model of Paracoccus solventivorans DSM 6637: 37 reactions and 33 genes.
The model file names no subsystems; reactions are grouped by the subsystem or pathway that their identifiers have in BiGG, VMH, KEGG or MetaCyc, so a group may be only a fragment of its pathway.

reaction | equation | compartment | EC | gene rule | PMID
Chloride transport out via proton antiport (2:1) (periplasm) | H+ [cytosol] + 2 Chloride [periplasm] -> 2 Chloride [cytosol] + H+ [periplasm] | several | - | - | -
Iron (II) transport via ABC system (periplasm) | ATP [cytosol] + H2O [cytosol] + Fe2+ [periplasm] -> ADP [cytosol] + Fe2+ [cytosol] + H+ [cytosol] + Phosphate [cytosol] | several | - | WP_073063115.1 | -
Iron (+2) transport in via permease (no H+) | Fe2+ [periplasm] -> Fe2+ [cytosol] | several | - | WP_073068604.1 | -
Iron (III) transport via ABC system (periplasm to cytoplasm) | ATP [cytosol] + H2O [cytosol] + Fe3+ [periplasm] -> ADP [cytosol] + Fe3+ [cytosol] + H+ [cytosol] + Phosphate [cytosol] | several | 3.6.3.30 | WP_073064451.1 and WP_073064454.1 and WP_084732017.1 | -
Fe-enterobactin transport via ABC system (periplasm) | ATP [cytosol] + H2O [cytosol] + Fe-enterobactin [periplasm] -> ADP [cytosol] + Fe-enterobactin [cytosol] + H+ [cytosol] + Phosphate [cytosol] | several | 3.6.3.34 | - | -
Fe-enterobactin reduction (Fe(III)-unloading) | 2 Fe-enterobactin + Reduced FMN -> 2 Enterochelin + 2 Fe2+ + FMN + 2 H+ | cytosol | - | - | -
Enterochelin transport (secretion periplasm) | Enterochelin [periplasm] + H+ [periplasm] -> H+ [cytosol] + Enterochelin [extracellular space] | several | - | WP_073067917.1 | -
Mercury (Hg+2) ABC transporter (periplasm) | ATP [cytosol] + H2O [cytosol] + Hg2+ [cytosol] -> ADP [cytosol] + H+ [cytosol] + Phosphate [cytosol] + Hg2+ [periplasm] | several | - | WP_073061998.1 | -
Magnesium (Mg+2) ABC transporter (ubtake, periplasm) | ATP [cytosol] + H2O [cytosol] + Magnesium [periplasm] -> ADP [cytosol] + H+ [cytosol] + Magnesium [cytosol] + Phosphate [cytosol] | several | 3.6.3.2 | WP_073066333.1 | -
Molybdate transport via ABC system (periplasm) | ATP [cytosol] + H2O [cytosol] + Molybdate [periplasm] -> ADP [cytosol] + H+ [cytosol] + Molybdate [cytosol] + Phosphate [cytosol] | several | 3.6.3.29 | (WP_073061466.1 and WP_073061470.1 and WP_073061473.1) or (WP_073066415.1 and WP_073066420.1 and WP_084732085.1) or (WP_073066415.1 and WP_073066418.1 and WP_073066420.1 and WP_084732085.1) | -
Sodium transport out via proton antiport (cytoplasm to periplasm) | Sodium [cytosol] + H+ [periplasm] -> H+ [cytosol] + Sodium [periplasm] | several | - | WP_073060519.1 | -
Ammonia reversible transport (periplasm) | Ammonium [periplasm] <-> Ammonium [cytosol] | several | - | WP_073060744.1 (can also be spontaneous) | -
Sulfate transport in via proton symport (periplasm to cytoplasm) | H+ [periplasm] + Sulfate [periplasm] -> H+ [cytosol] + Sulfate [cytosol] | several | - | WP_073062037.1 | -
Sulfate transport via ABC system (periplasm) | ATP [cytosol] + H2O [cytosol] + Sulfate [periplasm] -> ADP [cytosol] + H+ [cytosol] + Phosphate [cytosol] + Sulfate [cytosol] | several | 3.6.3.25 | (WP_073061466.1 and WP_073061470.1 and WP_073061473.1) or (WP_073066415.1 and WP_073066420.1 and WP_084732085.1) or (WP_073066415.1 and WP_073066418.1 and WP_073066420.1 and WP_084732085.1) | -
Thiosulfate transport via ABC system (periplasm) | ATP [cytosol] + H2O [cytosol] + Thiosulfate [periplasm] -> ADP [cytosol] + H+ [cytosol] + Phosphate [cytosol] + Thiosulfate [cytosol] | several | 3.6.3.25 | (WP_073066415.1 and WP_073066420.1 and WP_084732085.1) or (WP_073066415.1 and WP_073066418.1 and WP_073066420.1 and WP_084732085.1) | -
Cadmium (Cd+2) ABC transporter (periplasm) | ATP [cytosol] + Cadmium [cytosol] + H2O [cytosol] -> ADP [cytosol] + H+ [cytosol] + Phosphate [cytosol] + Cadmium [periplasm] | several | 3.6.3.46 | WP_073061998.1 | -
Cadmium (+2) transport in via permease (no H+) | Cadmium [periplasm] -> Cadmium [cytosol] | several | - | WP_073068604.1 | -
Cadmium (Cd+2) transport out via proton antiport (periplasm) | Cadmium [cytosol] + H+ [periplasm] -> H+ [cytosol] + Cadmium [periplasm] | several | - | WP_073068696.1 or WP_084732221.1 | -
Cobalt (Co+2) ABC transporter (periplasm) | ATP [cytosol] + Co2+ [cytosol] + H2O [cytosol] -> ADP [cytosol] + H+ [cytosol] + Phosphate [cytosol] + Co2+ [periplasm] | several | - | WP_073061998.1 or WP_084732018.1 | -
Cobalt transport in via permease (no H+) | Co2+ [periplasm] -> Co2+ [cytosol] | several | - | WP_073068604.1 | -
Cobalt (Co+2) transport out via proton antiport (periplasm) | Co2+ [cytosol] + H+ [periplasm] -> H+ [cytosol] + Co2+ [periplasm] | several | - | WP_073068696.1 or WP_084732221.1 | -
Copper (Cu+2) ABC transporter (periplasm) | ATP [cytosol] + Cu2+ [cytosol] + H2O [cytosol] -> ADP [cytosol] + H+ [cytosol] + Phosphate [cytosol] + Cu2+ [periplasm] | several | 3.6.3.4 | WP_073061998.1 or WP_084732216.1 | -
Copper transport in via permease (no H+) | Cu2+ [periplasm] -> Cu2+ [cytosol] | several | - | WP_073068604.1 | -
Potassium transport in via proton symport (periplasm) | H+ [periplasm] + Potassium [periplasm] -> H+ [cytosol] + Potassium [cytosol] | several | - | WP_073064114.1 or (WP_073064114.1 and WP_073067266.1) | -
Potassium transport out via proton antiport (periplasm) | Potassium [cytosol] + H+ [periplasm] -> H+ [cytosol] + Potassium [periplasm] | several | - | WP_073060519.1 | -
Manganese (Mn+2) transport out via proton antiport (periplasm) | Mn2+ [cytosol] + H+ [periplasm] -> H+ [cytosol] + Mn2+ [periplasm] | several | - | WP_073068696.1 or WP_084732221.1 | -
Manganese transport in via permease (no H+) | Mn2+ [periplasm] -> Mn2+ [cytosol] | several | - | WP_073068604.1 | -
Manganese Mn2 transport via ABC system periplasm | ATP [cytosol] + H2O [cytosol] + Mn2+ [periplasm] -> ADP [cytosol] + H+ [cytosol] + Mn2+ [cytosol] + Phosphate [cytosol] | several | 3.6.3.35 | WP_073066353.1 and WP_073066355.1 and WP_073066769.1 and WP_084732097.1 | -
Nickle (Ni+2) ABC transporter (periplasm) | ATP [cytosol] + H2O [cytosol] + Nickel [cytosol] -> ADP [cytosol] + H+ [cytosol] + Phosphate [cytosol] + Nickel [periplasm] | several | 3.6.3.24 | WP_073061998.1 | -
Nickel (+2) transport in via permease (no H+) | Nickel [periplasm] -> Nickel [cytosol] | several | - | - | -
Nickle (Ni+2) transport out via proton antiport (periplasm) | Nickel [cytosol] + H+ [periplasm] -> H+ [cytosol] + Nickel [periplasm] | several | - | WP_073068696.1 or WP_084732221.1 | -
Nitrite transport in via proton symport, reversible (periplasm) | H+ [periplasm] + Nitrite [periplasm] <-> H+ [cytosol] + Nitrite [cytosol] | several | - | WP_073066491.1 | -
Nitrate transport in via nitrite antiport (periplasm) | Nitrite [cytosol] + Nitrate [periplasm] -> Nitrate [cytosol] + Nitrite [periplasm] | several | - | WP_073066491.1 | -
Zinc (Zn+2) ABC transporter, efflux (periplasm) | ATP [cytosol] + H2O [cytosol] + Zinc [cytosol] -> ADP [cytosol] + H+ [cytosol] + Phosphate [cytosol] + Zinc [periplasm] | several | 3.6.3.5 | WP_011749557.1 or WP_073061998.1 | -
Zinc transport in via permease (no H+) | Zinc [periplasm] -> Zinc [cytosol] | several | - | WP_073068604.1 | -
Zinc (Zn+2) transport out via proton antiport (periplasm) | Zinc [cytosol] + H+ [periplasm] -> H+ [cytosol] + Zinc [periplasm] | several | - | WP_073068696.1 or WP_084732221.1 | -
Zinc (Zn+2) transport via ABC system (periplasm) | ATP [cytosol] + H2O [cytosol] + Zinc [periplasm] -> ADP [cytosol] + H+ [cytosol] + Phosphate [cytosol] + Zinc [cytosol] | several | 3.6.3.5 | WP_073061440.1 and WP_073061442.1 and WP_073061447.1 | -

Genes: WP_073061998.1, WP_073068696.1, WP_084732221.1, WP_073068604.1, WP_084732018.1, WP_084732216.1, WP_073063115.1, WP_073064451.1, WP_073064454.1, WP_084732017.1, WP_073067917.1, WP_073064114.1, WP_073067266.1, WP_073060519.1, WP_073066333.1, WP_073066353.1, WP_073066355.1, WP_073066769.1, WP_084732097.1, WP_073061466.1, WP_073061470.1, WP_073061473.1, WP_073066415.1, WP_073066420.1, WP_084732085.1, WP_073066418.1, WP_073060744.1, WP_073066491.1, WP_073062037.1, WP_011749557.1, WP_073061440.1, WP_073061442.1, WP_073061447.1

Subsystem: Inorganic Ion Transport and Metabolism